Organism: Mycolicibacterium hodleri. Proteins placed by automatic annotation (unreviewed entries).

Other members. Genes: EAH80_25340 (A0A502DWV3), D8S82_06760 (A0A544W5E9)

Pathway: guanine degradation (purine metabolism) in Mycolicibacterium hodleri.
